Organism: Saccharum spontaneum
Source: MapMan bin assignment (PLAZA 5.0)

Hydroxycinnamoyl-CoA:quinate/shikimate O-hydroxycinnamoyltransferase (5):
Sspon.04G0008450-1A, Sspon.04G0008450-2B, Sspon.04G0008450-3D, Sspon.05G0032230-1C, Sspon.05G0032230-2D

Cyt-P450 hydroxylase electron supply (10):
Sspon.02G0035990-3D, Sspon.05G0001910-3D, Sspon.06G0007840-1A, Sspon.06G0007840-3D, Sspon.05G0001910-1T, Sspon.05G0001910-2B, Sspon.06G0007840-2C, Sspon.02G0035990-2C, Sspon.02G0035990-1B, Sspon.05G0001910-1A

P-coumaroyl shikimate/quinate 3'-hydroxylase (7):
Sspon.03G0004210-1A, Sspon.03G0004210-1P, Sspon.03G0004210-2B, Sspon.03G0004210-2P, Sspon.03G0004210-3P, Sspon.03G0004210-4D, Sspon.03G0004210-4P

Caffeoyl-CoA 3-O-methyltransferase (16):
Sspon.02G0012120-1A, Sspon.02G0012120-2C, Sspon.02G0012120-3D, Sspon.06G0000920-1A, Sspon.06G0000920-2B, Sspon.06G0000920-3C, Sspon.06G0000920-4D, Sspon.06G0000930-1A, Sspon.06G0001170-1A, Sspon.06G0001170-1P, Sspon.06G0001170-2B, Sspon.06G0001170-3C, Sspon.06G0019370-3D, Sspon.06G0019410-1B, Sspon.08G0013970-1A, Sspon.08G0013970-2B

Cinnamoyl-CoA reductase (23):
Sspon.02G0039630-1B, Sspon.02G0039630-1P, Sspon.02G0039630-2C, Sspon.02G0039630-3D, Sspon.03G0017430-1A, Sspon.03G0017430-3C, Sspon.04G0000970-2C, Sspon.04G0000980-1A, Sspon.04G0000980-1P, Sspon.04G0000980-2C, Sspon.04G0000980-2P, Sspon.04G0016880-1A, Sspon.04G0016880-2C, Sspon.04G0016880-3D, Sspon.06G0005620-1A, Sspon.06G0005620-2B, Sspon.06G0005620-3C, Sspon.06G0005620-4D, Sspon.06G0021200-1B, Sspon.08G0012790-2B, Sspon.08G0012790-3C, Sspon.08G0012790-4D, Sspon.08G0022820-2C

Ferulate 5-hydroxylase (8):
Sspon.01G0021250-1A Sspon.01G0021250-1P Sspon.01G0021250-2C Sspon.01G0021250-2P Sspon.05G0016840-1T Sspon.05G0016840-2C Sspon.05G0016840-2T Sspon.05G0016840-3D

Caffeic acid O-methyltransferase (3):
Sspon.06G0010980-2B, Sspon.06G0010980-3C, Sspon.06G0010980-4D

Cinnamyl-alcohol dehydrogenase (3):
Sspon.04G0016410-1A Sspon.04G0016410-2B Sspon.04G0016410-3C

Cyt-P450 hydroxylase scaffold protein (19):
Sspon.01G0005810-1A Sspon.01G0008540-1A Sspon.01G0008540-2B Sspon.01G0008540-3C Sspon.01G0008540-4D Sspon.01G0020880-2C Sspon.01G0020880-3D Sspon.01G0020890-1A Sspon.01G0020890-2B Sspon.01G0020890-3C Sspon.01G0020890-4D Sspon.01G0037700-1B Sspon.04G0001730-1A Sspon.04G0001730-2C Sspon.04G0001730-3D Sspon.04G0007470-1A Sspon.04G0024200-1B Sspon.04G0024200-1P Sspon.04G0024200-2C

MapMan bin: Cell wall organisation > lignin > monolignol biosynthesis
Identifier: 21.6.1
Parent bin: Cell wall organisation > lignin
Child terms with annotated genes: Cell wall organisation > lignin > monolignol biosynthesis > hydroxycinnamoyl-CoA:quinate/shikimate O-hydroxycinnamoyltransferase (HCT) (5); Cell wall organisation > lignin > monolignol biosynthesis > Cyt-P450 hydroxylase electron supply (10); Cell wall organisation > lignin > monolignol biosynthesis > p-coumaroyl shikimate/quinate 3'-hydroxylase (C3'H) (7); Cell wall organisation > lignin > monolignol biosynthesis > caffeoyl-CoA 3-O-methyltransferase (CCoA-OMT) (16); Cell wall organisation > lignin > monolignol biosynthesis > cinnamoyl-CoA reductase (CCR) (23); Cell wall organisation > lignin > monolignol biosynthesis > ferulate 5-hydroxylase (F5H) (8); Cell wall organisation > lignin > monolignol biosynthesis > caffeic acid O-methyltransferase (COMT) (3); Cell wall organisation > lignin > monolignol biosynthesis > cinnamyl-alcohol dehydrogenase (3); Cell wall organisation > lignin > monolignol biosynthesis > Cyt-P450 hydroxylase scaffold protein (MSBP) (19)
